# Pyrimidine metabolism - Desulfocapsa sulfexigens
KEGG pathway dsf00240
Organism: Desulfocapsa sulfexigens (Prokaryotes > Bacteria > Thermodesulfobacteriota > Desulfocapsa)
Projected from a reference pathway through KEGG orthologs, so not all of it need apply to this organism.
Class: Metabolism > Nucleotide metabolism

## De novo pyrimidine biosynthesis, glutamine (+ PRPP) => UMP (module M00051, partly present)
1. L-Glutamine => Carbamoyl phosphate. 2 ATP + L-Glutamine + HCO3- + H2O <=> 2 ADP + Orthophosphate + L-Glutamate + Carbamoyl phosphate (R00575, EC 6.3.5.5). Catalysed by carbamoyl-phosphate synthase large subunit: UWK_03051, UWK_00066; carbamoyl-phosphate synthase small subunit: UWK_03052, UWK_00067.
2. Carbamoyl phosphate => N-Carbamoyl-L-aspartate. Carbamoyl phosphate + L-Aspartate <=> Orthophosphate + N-Carbamoyl-L-aspartate (R01397, EC 2.1.3.2). Catalysed by aspartate carbamoyltransferase catalytic subunit: UWK_00793.
3. N-Carbamoyl-L-aspartate <=> (S)-Dihydroorotate. (S)-Dihydroorotate + H2O <=> N-Carbamoyl-L-aspartate (R01993, EC 3.5.2.3). Catalysed by dihydroorotase: UWK_01010, UWK_00792.
4. (S)-Dihydroorotate <=> Orotate. (S)-Dihydroorotate + NAD+ <=> Orotate + H+ + NADH (R01869, EC 1.3.1.14). Catalysed by dihydroorotate dehydrogenase electron transfer subunit: UWK_00235; dihydroorotate dehydrogenase (NAD+) catalytic subunit: UWK_00234.
5. Orotate + 5-Phospho-alpha-D-ribose 1-diphosphate <=> Orotidine 5'-phosphate. Orotidine 5'-phosphate + Diphosphate <=> Orotate + 5-Phospho-alpha-D-ribose 1-diphosphate (R01870, EC 2.4.2.10). Catalysed by orotate phosphoribosyltransferase: UWK_00940, UWK_03511.
6. Orotidine 5'-phosphate => UMP. Orotidine 5'-phosphate <=> UMP + CO2 (R00965, EC 4.1.1.23). Catalysed by orotidine-5'-phosphate decarboxylase: UWK_00872.

## Pyrimidine deoxyribonucleotide biosynthesis, UDP => dTTP (module M00938, partly present)
1. UDP => dUDP. dUDP + Thioredoxin disulfide + H2O <=> Thioredoxin + UDP (R02018, EC 1.17.4.1). Catalysed by ribonucleoside-diphosphate reductase alpha chain: UWK_03434.
2. dUDP <=> dUTP. Reaction R02331. No gene is listed for this step.
3. dUTP => dUMP. dUTP + H2O <=> dUMP + Diphosphate (R02100, EC 3.6.1.23). Catalysed by dUTP diphosphatase: UWK_00010.
4. dUMP => dTMP. 5,10-Methylenetetrahydrofolate + dUMP + NADPH + H+ <=> Tetrahydrofolate + dTMP + NADP+ (R06613, EC 2.1.1.148). Catalysed by thymidylate synthase (FAD): UWK_02359.
5. dTMP => dTDP. ATP + dTMP <=> ADP + dTDP (R02094, EC 2.7.4.9). Catalysed by dTMP kinase: UWK_03361.
6. dTDP <=> dTTP. Reaction R02093. No gene is listed for this step.

## Pyrimidine ribonucleotide biosynthesis, UMP => UDP/UTP,CDP/CTP (module M00052, partly present)
1. UMP <=> UDP. ATP + UMP <=> ADP + UDP (R00158, EC 2.7.4.22). Catalysed by uridylate kinase: UWK_02078.
2. UDP <=> UTP. Reaction R00156. No gene is listed for this step.
3. UTP => CTP. ATP + UTP + Ammonia <=> ADP + Orthophosphate + CTP (R00571, EC 6.3.4.2). Catalysed by CTP synthase: UWK_00897. Alternatively: ATP + UTP + L-Glutamine + H2O <=> ADP + Orthophosphate + CTP + L-Glutamate (R00573, EC 6.3.4.2). Catalysed by CTP synthase: UWK_00897.
4. CTP <=> CDP. Reaction R00570. No gene is listed for this step.

## Further reactions
- 5,6-Dihydrouracil <=> 3-Ureidopropionate. 5,6-Dihydrouracil + H2O <=> 3-Ureidopropionate (R02269, EC 3.5.2.2). Catalysed by dihydropyrimidinase: UWK_01311.
- (R)-5,6-Dihydrothymine <=> (R)-3-Ureidoisobutyrate. (R)-5,6-Dihydrothymine + H2O <=> (R)-3-Ureidoisobutyrate (R03055, EC 3.5.2.2). Catalysed by dihydropyrimidinase: UWK_01311.
- Uracil => UMP. UMP + Diphosphate <=> Uracil + 5-Phospho-alpha-D-ribose 1-diphosphate (R00966, EC 2.4.2.9). Catalysed by uracil phosphoribosyltransferase: UWK_03321; pyrimidine operon attenuation protein / uracil phosphoribosyltransferase: UWK_02922.
- UMP => Uridine. UMP + H2O <=> Uridine + Orthophosphate (R00963, EC 3.1.3.5). Catalysed by 5'/3'-nucleotidase: UWK_01410; 5'-nucleotidase / UDP-sugar diphosphatase: UWK_01678.
- Uridine <=> Uracil. Uridine + Orthophosphate <=> Uracil + alpha-D-Ribose 1-phosphate (R01876, EC 2.4.2.2). Catalysed by purine/pyrimidine-nucleoside phosphorylase: UWK_00289.
- dUMP => dUDP. ATP + dUMP <=> ADP + dUDP (R02098, EC 2.7.4.9). Catalysed by dTMP kinase: UWK_03361.
- dUMP => Deoxyuridine. dUMP + H2O <=> Deoxyuridine + Orthophosphate (R02102, EC 3.1.3.5). Catalysed by 5'/3'-nucleotidase: UWK_01410; 5'-nucleotidase / UDP-sugar diphosphatase: UWK_01678.
- dTMP => Thymidine. dTMP + H2O <=> Thymidine + Orthophosphate (R01569, EC 3.1.3.5). Catalysed by 5'/3'-nucleotidase: UWK_01410; 5'-nucleotidase / UDP-sugar diphosphatase: UWK_01678.
- Thymidine <=> Thymine + 2-Deoxy-D-ribose 1-phosphate. Thymidine + Orthophosphate <=> Thymine + 2-Deoxy-D-ribose 1-phosphate (R01570, EC 2.4.2.2). Catalysed by purine/pyrimidine-nucleoside phosphorylase: UWK_00289.
- dTTP => dTMP. dTTP + H2O <=> dTMP + Diphosphate (R11323, EC 3.6.1.-). Catalysed by nucleoside triphosphate pyrophosphatase: UWK_00050.
- UTP => UMP. UTP + H2O <=> UMP + Diphosphate (R00662, EC 3.6.1.-). Catalysed by nucleoside triphosphate pyrophosphatase: UWK_00050.
- CTP => CMP. CTP + H2O <=> CMP + Diphosphate (R00515, EC 3.6.1.-). Catalysed by nucleoside triphosphate pyrophosphatase: UWK_00050.
- Cytosine <=> Cytidine. Cytidine + Orthophosphate <=> Cytosine + alpha-D-Ribose 1-phosphate (R02296, EC 2.4.2.2). Catalysed by purine/pyrimidine-nucleoside phosphorylase: UWK_00289.
- CMP => Cytidine. CMP + H2O <=> Cytidine + Orthophosphate (R00511, EC 3.1.3.5). Catalysed by 5'/3'-nucleotidase: UWK_01410; 5'-nucleotidase / UDP-sugar diphosphatase: UWK_01678.
- CMP <=> CDP. ATP + CMP <=> ADP + CDP (R00512, EC 2.7.4.25). Catalysed by CMP/dCMP kinase: UWK_01075.
- CDP => dCDP. dCDP + Thioredoxin disulfide + H2O <=> Thioredoxin + CDP (R02024, EC 1.17.4.1). Catalysed by ribonucleoside-diphosphate reductase alpha chain: UWK_03434.
- dCMP => dUMP. dCMP + H2O <=> dUMP + Ammonia (R01663, EC 3.5.4.12). Catalysed by dCMP deaminase: UWK_03212.
- dCMP => Deoxycytidine. dCMP + H2O <=> Deoxycytidine + Orthophosphate (R01664, EC 3.1.3.5). Catalysed by 5'/3'-nucleotidase: UWK_01410; 5'-nucleotidase / UDP-sugar diphosphatase: UWK_01678.
- dCMP <=> dCDP. ATP + dCMP <=> ADP + dCDP (R01665, EC 2.7.4.25). Catalysed by CMP/dCMP kinase: UWK_01075.
- 3'-UMP => Uridine. 3'-UMP + H2O <=> Uridine + Orthophosphate (R01877, EC 3.1.3.6). Catalysed by 5'/3'-nucleotidase: UWK_01410.
- 3'-CMP => Cytidine. 3'-CMP + H2O <=> Cytidine + Orthophosphate (R02370, EC 3.1.3.6). Catalysed by 5'/3'-nucleotidase: UWK_01410.
